DTDP-L-rhamnose biosynthesis in Desulfotomaculum nigrificans CO-1-SRB

Class: Carbohydrate biosynthesis. Proteins placed by automatic annotation (unreviewed entries).

Member: dTDP-4-dehydrorhamnose 3,5-epimerase (EC 5.1.3.13). Genes: Desca_2614 (F6B5K0)
  dTDP-4-dehydro-6-deoxy-alpha-D-glucose = dTDP-4-dehydro-beta-L-rhamnose [RHEA:16969]
Other members. Genes: Desca_2616 (F6B5K2), Desca_0882 (F6B9R3)
